Calcineurin activates NFAT

Organism: Dictyostelium discoideum
Source: Reactome R-DDI-2025928

Inferred computationally, by protein orthology, from the curated human pathway; names of forms and residue numbers follow that pathway's proteins.

Parent pathway: Downstream signaling events of B Cell Receptor (BCR)

Evidence (PubMed): 16951543, 17572487

Steps:

Step 1: FKBP1A binds tacrolimus
Equation: FK506 + Homologues of FKBP1A -> FKBP1A:tacrolimus
Location: cytosol
Where:
  FK506 = tacrolimus [Guide to Pharmacology:6784]
  Homologues of FKBP1A = any of FKBP1A (DDB_G0295681), fkbp1
  FKBP1A:tacrolimus = complex of FK506, Homologues of FKBP1A
Evidence (PubMed): 2445721, 30294901, 1715244

Genes (2): DDB_G0295681, fkbp1